Lipopolysaccharide biosynthesis - Aeromicrobium wangtongii
KEGG pathway awn00540
Organism: Aeromicrobium wangtongii (Prokaryotes > Bacteria > Actinomycetota > Aeromicrobium)
The steps and any description are KEGG's general ones. This genome's genes are matched to them by orthology.
Class: Metabolism > Glycan biosynthesis and metabolism

[Reactions]
UDP-N-acetyl-alpha-D-glucosamine => UDP-3-O-(3-hydroxytetradecanoyl)-N-acetylglucosamine. (3R)-3-Hydroxytetradecanoyl-[acyl-carrier protein] + UDP-N-acetyl-alpha-D-glucosamine <=> Acyl-carrier protein + UDP-3-O-(3-hydroxytetradecanoyl)-N-acetylglucosamine (R04567, EC 2.3.1.129). Catalysed by UDP-N-acetylglucosamine acyltransferase: NQV15_01105.
